Organism: Selaginella moellendorffii
Source: MapMan bin assignment (PLAZA 5.0)

Genes assigned to this bin (1):
- SMO119G0069

MapMan bin: Photosynthesis > photorespiration > aminotransferase activities > glutamate-glyoxylate transaminase
Identifier: 1.3.3.1
Parent bin: Photosynthesis > photorespiration > aminotransferase activities
